Taurine and hypotaurine metabolism - Tritonibacter scottomollicae
KEGG pathway tsco00430
Organism: Tritonibacter scottomollicae (Prokaryotes > Bacteria > Alphaproteobacteria > Tritonibacter)
Projected from a reference pathway through KEGG orthologs, so not all of it need apply to this organism.
Class: Metabolism > Metabolism of other amino acids

Reactions:
  Acetyl phosphate <=> Acetate. ATP + Acetate <=> ADP + Acetyl phosphate (R00315, EC 2.7.2.1). Catalysed by acetate kinase: R1T40_13445.
  Sulfoacetaldehyde => Acetyl phosphate + Sulfite. Sulfoacetaldehyde + Orthophosphate <=> Acetyl phosphate + Sulfite (R05651, EC 2.3.3.15). Catalysed by sulfoacetaldehyde acetyltransferase: xsc (R1T40_13435).
  Taurine => 5-L-Glutamyl-taurine. (5-L-Glutamyl)-peptide + Taurine <=> Peptide + 5-L-Glutamyl-taurine (R01687, EC 2.3.2.2). Catalysed by gamma-glutamyltranspeptidase / glutathione hydrolase: R1T40_00280, ggt (R1T40_01445), R1T40_15330.
  Taurine + Pyruvate <=> Sulfoacetaldehyde + L-Alanine (R05652, EC 2.6.1.77). Catalysed by taurine-pyruvate aminotransferase: R1T40_13410.
  L-Alanine <=> Pyruvate. L-Alanine + NAD+ + H2O <=> Pyruvate + Ammonia + NADH + H+ (R00396, EC 1.4.1.1). Catalysed by alanine dehydrogenase: ald (R1T40_18610).

Compounds on the reference map, across all species:
Pyruvate; Acetyl-CoA; L-Glutamate; 2-Oxoglutarate; Acetate; L-Alanine; Acetaldehyde; Sulfite; L-Cysteine; Acetyl phosphate; Taurine; L-Cysteate; Hypotaurine; Sulfoacetaldehyde; 3-Sulfino-L-alanine; Cysteamine; Taurocyamine; N-Phosphotaurocyamine; Taurocholate; 2-Hydroxyethanesulfonate; 5-L-Glutamyl-taurine; Aminoacetaldehyde; Sulfoacetate; Sulfoacetyl-CoA

Related pathways:
  Cysteine and methionine metabolism; Cyanoamino acid metabolism; Glutathione metabolism; Pyruvate metabolism; Sulfur metabolism
